# beta-Alanine metabolism - Pogona vitticeps (central bearded dragon)
KEGG pathway pvt00410
Organism: Pogona vitticeps (central bearded dragon) (Eukaryotes > Animals > Reptiles > Squamata)
Genes are placed on KEGG's reference pathway by orthology. The organism may not use every step.
Class: Metabolism > Metabolism of other amino acids

[Pyrimidine degradation, uracil => beta-alanine, thymine => 3-aminoisobutanoate (module M00046, complete in this genome)]
(1) Uracil <=> 5,6-Dihydrouracil. 5,6-Dihydrouracil + NADP+ <=> Uracil + NADPH + H+ (R00978, EC 1.3.1.2). Catalysed by dihydropyrimidine dehydrogenase (NADP+): DPYD (110083089).
(2) 5,6-Dihydrouracil <=> 3-Ureidopropionate. 5,6-Dihydrouracil + H2O <=> 3-Ureidopropionate (R02269, EC 3.5.2.2). Catalysed by dihydropyrimidinase: DPYS (110073819).
(3) 3-Ureidopropionate <=> beta-Alanine. 3-Ureidopropionate + H2O <=> beta-Alanine + CO2 + Ammonia (R00905, EC 3.5.1.6). Catalysed by beta-ureidopropionase: UPB1 (110081956).
(4) New starting compound: Thymine => (R)-5,6-Dihydrothymine. (R)-5,6-Dihydrothymine + NADP+ <=> Thymine + NADPH + H+ (R01415, EC 1.3.1.2). Catalysed by dihydropyrimidine dehydrogenase (NADP+): DPYD.
(5) (R)-5,6-Dihydrothymine => (R)-3-Ureidoisobutyrate. (R)-5,6-Dihydrothymine + H2O <=> (R)-3-Ureidoisobutyrate (R03055, EC 3.5.2.2). Catalysed by dihydropyrimidinase: DPYS.
(6) (R)-3-Ureidoisobutyrate => (R)-3-Amino-2-methylpropanoate. (R)-3-Ureidoisobutyrate + H2O <=> (R)-3-Amino-2-methylpropanoate + CO2 + Ammonia (R04666, EC 3.5.1.6). Catalysed by beta-ureidopropionase: UPB1.

[Malonate semialdehyde pathway, propanoyl-CoA => acetyl-CoA (module M00013, partly present)]
(1) Propanoyl-CoA <=> Propenoyl-CoA. Electron-transferring flavoprotein + Propanoyl-CoA <=> Reduced electron-transferring flavoprotein + Propenoyl-CoA (R04432, EC 1.3.8.1). Catalysed by butyryl-CoA dehydrogenase: ACADS (110081950). Alternatively: Propanoyl-CoA + Oxygen <=> Propenoyl-CoA + Hydrogen peroxide (R12356, EC 1.3.3.6). Catalysed by acyl-CoA oxidase: ACOX3 (110085518), ACOX1 (110085171).
(2) Propenoyl-CoA <=> 3-Hydroxypropionyl-CoA. 3-Hydroxypropionyl-CoA <=> Propenoyl-CoA + H2O (R03045, EC 4.2.1.17). Catalysed by enoyl-CoA hydratase: ECHS1 (110072287); enoyl-CoA hydratase / 3-hydroxyacyl-CoA dehydrogenase / 3,2-trans-enoyl-CoA isomerase: EHHADH (110075819); enoyl-CoA hydratase / long-chain 3-hydroxyacyl-CoA dehydrogenase: HADHA (110090547).
(3) 3-Hydroxypropionyl-CoA <=> 3-Hydroxypropanoate. 3-Hydroxypropanoate + CoA <=> 3-Hydroxypropionyl-CoA + H2O (R03158, EC 3.1.2.4). Catalysed by 3-hydroxyisobutyryl-CoA hydrolase: HIBCH (110083949).
(4) 3-Hydroxypropanoate <=> 3-Oxopropanoate. Reaction R01608. No gene is listed for this step.
(5) 3-Oxopropanoate => Acetyl-CoA. 3-Oxopropanoate + CoA + NAD+ <=> Acetyl-CoA + CO2 + NADH + H+ (R00705, EC 1.2.1.18, 1.2.1.27). Catalysed by malonate-semialdehyde dehydrogenase (acetylating) / methylmalonate-semialdehyde dehydrogenase: ALDH6A1 (110086370). Alternatively: 3-Oxopropanoate + CoA + NADP+ <=> Acetyl-CoA + CO2 + NADPH + H+ (R00706, EC 1.2.1.18). Catalysed by malonate-semialdehyde dehydrogenase (acetylating) / methylmalonate-semialdehyde dehydrogenase: ALDH6A1.

[Further reactions]
* beta-Alanine <=> 3-Oxopropanoate. beta-Alanine + 2-Oxoglutarate <=> 3-Oxopropanoate + L-Glutamate (R00908, EC 2.6.1.19). Catalysed by 4-aminobutyrate aminotransferase / (S)-3-amino-2-methylpropionate transaminase: ABAT (110087141).
* beta-Alanine <=> beta-Alanyl-L-lysine. ATP + L-Lysine + beta-Alanine <=> ADP + Orthophosphate + beta-Alanyl-L-lysine (R00910, EC 6.3.2.11). Catalysed by carnosine synthase: CARNS1 (110085648).
* beta-Alanine => beta-Alanyl-L-arginine. ATP + L-Arginine + beta-Alanine <=> ADP + Orthophosphate + beta-Alanyl-L-arginine (R00912, EC 6.3.2.11). Catalysed by carnosine synthase: CARNS1.
* beta-Alanine => Carnosine. ATP + L-Histidine + beta-Alanine <=> ADP + Orthophosphate + Carnosine (R01164, EC 6.3.2.11). Catalysed by carnosine synthase: CARNS1.
* Carnosine => beta-Alanine + L-Histidine. Carnosine + H2O <=> beta-Alanine + L-Histidine (R01166, EC 3.4.13.18, 3.4.13.20). Catalysed by beta-Ala-His dipeptidase: CNDP1 (110083379); cytosolic nonspecific dipeptidase: 110083373, CNDP2 (110083377).
* beta-Alanine => beta-Alanyl-N(pi)-methyl-L-histidine. ATP + N(pi)-Methyl-L-histidine + beta-Alanine <=> ADP + Orthophosphate + beta-Alanyl-N(pi)-methyl-L-histidine (R03286, EC 6.3.2.11). Catalysed by carnosine synthase: CARNS1.
* beta-Alanyl-N(pi)-methyl-L-histidine => beta-Alanine. beta-Alanyl-N(pi)-methyl-L-histidine + H2O <=> beta-Alanine + N(pi)-Methyl-L-histidine (R03288, EC 3.4.13.20). Catalysed by beta-Ala-His dipeptidase: CNDP1.
* L-Aspartate => beta-Alanine. L-Aspartate <=> beta-Alanine + CO2 (R00489, EC 4.1.1.11, 4.1.1.15). Catalysed by glutamate decarboxylase: GAD2 (110083191), 110075430, GAD1 (110076906); sulfinoalanine decarboxylase / aspartate 1-decarboxylase: GADL1 (110086843), CSAD (110070432).
* Malonyl-CoA => Acetyl-CoA. Malonyl-CoA <=> Acetyl-CoA + CO2 (R00233, EC 4.1.1.9). Catalysed by malonyl-CoA decarboxylase: MLYCD (110083470).
* Spermine => Spermidine + 3-Aminopropanal. Spermine + Oxygen + H2O <=> Spermidine + 3-Aminopropanal + Hydrogen peroxide (R09076, EC 1.5.3.16). Catalysed by spermine oxidase: SMOX (110085982).
* 3-Aminopropanal => beta-Alanine. 3-Aminopropanal + NAD+ + H2O <=> beta-Alanine + NADH + H+ (R00904, EC 1.2.1.3, 1.2.1.5). Catalysed by aldehyde dehydrogenase (NAD+): ALDH16A1 (110078504), ALDH2 (110083855), 110087384, 110087420; aldehyde dehydrogenase (NAD(P)+): ALDH3B1 (110085672); aldehyde dehydrogenase family 9 member A1: ALDH9A1 (110089732); aldehyde dehydrogenase family 7 member A1: ALDH7A1 (110077534).
* 4-Aminobutyraldehyde => 4-Aminobutanoate. 4-Aminobutyraldehyde + NAD+ + H2O <=> 4-Aminobutanoate + NADH + H+ (R02549, EC 1.2.1.3). Catalysed by aldehyde dehydrogenase (NAD+): ALDH16A1, ALDH2, 110087384, 110087420; aldehyde dehydrogenase family 9 member A1: ALDH9A1; aldehyde dehydrogenase family 7 member A1: ALDH7A1.
* 1,3-Diaminopropane => 3-Aminopropanal. 1,3-Diaminopropane + Oxygen + H2O <=> 3-Aminopropanal + Ammonia + Hydrogen peroxide (R03139, EC 1.4.3.21). Catalysed by primary-amine oxidase: AOC3 (110080289), 110080305, 110080308.

[Compounds on the reference map, across all species]
Acetyl-CoA; L-Aspartate; Malonyl-CoA; beta-Alanine; Propanoyl-CoA; Uracil; L-Histidine; 3-Oxopropanoate; Spermidine; 4-Aminobutanoate; Malonate; Carnosine; 5,6-Dihydrouracil; 4-Aminobutyraldehyde; Spermine; Propynoate; Pantothenate; Propenoyl-CoA; 1,3-Diaminopropane; 3-Hydroxypropanoate; N-Acetyl-beta-alanine; beta-Alanyl-N(pi)-methyl-L-histidine; beta-Alanyl-CoA; 3-Ureidopropionate; D-4'-Phosphopantothenate; Quinolinate; beta-Alanyl-L-arginine; beta-Alanyl-L-lysine; 3-Aminopropanal; 3-Hydroxypropionyl-CoA; beta-Nitropropanoate; 3-Aminopropiononitrile

[Modules complete in this genome]
* Pyrimidine degradation, uracil => beta-alanine, thymine => 3-aminoisobutanoate (M00046)

[Related pathways]
* Fatty acid biosynthesis; Pyrimidine metabolism; Alanine, aspartate and glutamate metabolism; Arginine and proline metabolism; Propanoate metabolism; Pantothenate and CoA biosynthesis
